molybdenum cofactor biosynthesis

Organism: Arabidopsis halleri
Source: AhalleriCyc enzyme list, placed on PMN pathways by enzyme name (computationally predicted pathway/genome database)

Identifier: PWY-6823
Pathway class: Molybdenum-Containing Cofactor Biosynthesis
Linked pathways: molybdopterin -> molybdenum cofactor biosynthesis
Evidence in the reference record: experimental

Summary (from the reference record of this pathway):
General Background The transition element molybdenum (Mo) has been long known as an essential micronutrient across the kingdoms of plants, animals, fungi and bacteria. However, molybdate itself is catalytically inactive and, with the exception of bacterial nitrogenase, needs to be activated through complexation by a special cofactor. There are several molybdenum cofactors, including molybdopterin (MPT), guanylyl molybdenum cofactor (MGD), cytidylyl molybdenum cofactor, or others [PMID 1587808]. The chemical nature and biosynthesis of molybdenum cofactors have been investigated in detail in bacteria [PMID 7836363, 8514783, 8514782, 1587808, 14761975] and plants [PMID 16669776, 16784786, 12147719, 16234918, 9421926]. All of the different cofactors are synthesized from molybdopterin (MPT). The variability of the molybdenum cofactors found in bacteria is achieved by the attachment of GMP, AMP, IMP, or CMP to the phosphate group of MPT. The MPT structure is conserved in all organisms and it has been demonstrated that its biosynthesis is preserved in bacteria and plants alike. It is produced from GTP via cyclic pyranopterin monophosphate (precursor Z) in two steps catalyzed by cyclic pyranopterin monophosphate synthase and molybdopterin synthase [PMID 7890743]. The small subunits of MPT synthases from different organisms (such as the bacterial MoaD protein) contain a double glycine motif at the C terminus. The free carboxylate group of the terminal glycine is activated by an accessory protein (MoeB in bacteria, MOCS3 in humans and Cnx5 in plants) to a carboxy-adenylate form, which is then sulfurylated by a sulfurase, resulting in a thiocarboxylate. Each small subunit in the complex donates the sulfur atom of the thiocarboxylate to cyclic pyranopterin monophosphate, resulting in formation of molybdopterin [PMID 11459846]. The insertion of Mo into molybdopterin, forming the biologically active prosthetic group, is catalyzed in eukaryotes by a multifunctional two-domain protein. The protein first activates molybdopterin to adenylyl-molybdopterin [PMID 15504727, 9341109, 11554796, 12590921, 10823911] and then inserts molybdate into the cofactor in a step that involves AMP cleavage [PMID 16636046, 15504727]. In a somewhat analogous manner, in Escherichia coli the MoeA protein mediates ligation of Mo to molybdopterin while the MogA protein enhances this process in an ATP-dependent manner [PMID 17198377]. The insertion of Mo coincides with the release of copper bound to the molybdopterin dithiolate sulfur [PMID 15306815] which seems to play a more stabilizing role of MPT-AMP than being actively involved in Mo insertion [PMID 16636046]. About This Pathway A difference between the prokaryotic and eukaryotic pathways occurs early in the pathway. In the bacterial pathway, the cysteine desulfurase (IscS) transfers a sulfur atom from L-cysteine directly to the small subunit of the MPT synthase, MoaD. In the eukaryotic pathway the sulfur from L-cysteine is first transferred to a cysteine desulfurylase (NFS1) [PMID 18650437], which transfers it to the sulfurylase domain of MOCS3. The latter transfers the sulfur to the small subunit of the molybdopterin synthase. Other differences between the two pathways are at the enzyme level. Some of the eukaryotic enzymes are fusion proteins with two functional domains, each catalyzing a different step in the pathway, while the bacterial proteins are single domain enzymes and catalyze only a single step.

Reactions in order:
1. S-adenosyl-L-methionine + GTP + a reduced two electron carrier => (8S)-3',8-cyclo-7,8-dihydroguanosine 5'-triphosphate + L-methionine + 5'-deoxyadenosine + an oxidized electron carrier + H+ (EC 4.1.99.22; RXN-8340)
   enzyme: GTP 3',8'-cyclase, encoded by Ah1G00840, Ah4G17300
2. (8S)-3',8-cyclo-7,8-dihydroguanosine 5'-triphosphate => cyclic pyranopterin phosphate + diphosphate (EC 4.6.1.17; RXN-17809)
   enzyme: cyclic pyranopterin monophosphate synthase, encoded by Ah1G00840
3. cyclic pyranopterin phosphate + 2 thiocarboxylated [small subunit of molybdopterin synthase] + H2O => molybdopterin + 2 small subunit of molybdopterin synthase + 3 H+ (EC 2.8.1.12; RXN-8342)
   enzyme: molybdopterin synthase, encoded by Ah3G43020, Ah4G32650
   follows step 5
4. a small subunit of molybdopterin synthase + ATP + H+ => a carboxy-adenylated [small subunit of molybdopterin synthase] + diphosphate (EC 2.7.7.80; RXN-11361)
   enzyme: molybdopterin-synthase adenylyltransferase, encoded by Ah8G02580, Ah8G20610
5. a carboxy-adenylated [small subunit of molybdopterin synthase] + a [molybdopterin synthase sulfurtransferase]-S-sulfanyl-L-cysteine + a reduced two electron carrier => a thiocarboxylated [small subunit of molybdopterin synthase] + a [molybdopterin synthase sulfurtransferase]-L-cysteine + AMP + an oxidized electron carrier + H+ (EC 2.8.1.11; RXN-12473)
   enzyme: molybdopterin synthase sulfurtransferase, encoded by Ah8G02580, Ah8G20610
6. H+ + molybdopterin + ATP => adenylyl-molybdopterin + diphosphate (EC 2.7.7.75; RXN-8344)
   enzyme: molybdopterin adenylyltransferase, encoded by Ah6G23100
   follows step 3
7. adenylyl-molybdopterin + molybdate + H+ => MoO2-molybdopterin cofactor + AMP + H2O (EC 2.10.1.1; RXN-8348)
   enzyme: molybdopterin molybdotransferase, encoded by Ah6G23100
8. L-cysteine + an [L-cysteine desulfurase]-L-cysteine <=> L-alanine + an [L-cysteine desulfurase]-S-sulfanyl-L-cysteine (EC 2.8.1.7; RXN0-308)
   no enzyme is linked to this step in the database

Genes (7): Ah1G00840, Ah4G17300, Ah3G43020, Ah4G32650, Ah8G02580, Ah8G20610, Ah6G23100
